Citrobacter koseri AR_0024

Carbohydrate-active enzymes of this genome, by CAZy family (locus or protein name [GenBank protein]).
Taxonomy ID: 545
Lineage: cellular organisms; Bacteria; Pseudomonadati; Pseudomonadota; Gammaproteobacteria; Enterobacterales; Enterobacteriaceae; Citrobacter
Glycoside Hydrolases (GH) in 51 proteins; GlycosylTransferases (GT) in 48 proteins; Carbohydrate Esterases (CE) in 3 proteins; Carbohydrate-Binding Modules (CBM) in 8 proteins

GH1
  AM351_20280 [AVE69978.1]
  AM351_18735 [AVE69696.1]
  AM351_21120 [AVE70128.1]
GH2
  AM351_22165 [AVE70317.1]
  AM351_06840 (LacZ) [AVE67553.1]
GH3
  AM351_10915 [AVE68281.1]
  AM351_16720 [AVE69332.1]
GH4
  AM351_01045 [AVE66501.1]
  AM351_11380 [AVE68363.1]
GH8
  AM351_00175 [AVE66338.1]
GH13
  AM351_15180 [AVE69059.1]
  AM351_00410 [AVE66382.1]
  AM351_04055 [AVE67039.1]
  AM351_04080 (TreC) [AVE67044.1]
GH19
  AM351_17220 [AVE69425.1]
GH23
  AM351_19005 [AVE69747.1]
  AM351_13995 [AVE68844.1]
  AM351_19105 [AVE69766.1]
  AM351_21455 [AVE70191.1]
  AM351_04910 [AVE67189.1]
GH23+CBM50+CBM50
  AM351_06005 [AVE67393.1]
GH24
  AM351_08895 [AVE67918.1]
  AM351_19195 [AVE69781.1]
  AM351_14465 [AVE70807.1]
GH31
  AM351_09470 [AVE68021.1]
  AM351_01925 [AVE66652.1]
GH37
  AM351_00095 (TreF) [AVE66325.1]
  AM351_13945 (TreA) [AVE68835.1]
GH38
  AM351_04060 [AVE67040.1]
  AM351_08725 [AVE67893.1]
GH43
  AM351_05510 [AVE67303.1]
GH63
  AM351_22185 [AVE70881.1]
GH73
  AM351_10780 (FlgJ) [AVE68258.1]
GH77
  AM351_23740 [AVE70596.1]
GH88
  AM351_21875 [AVE70264.1]
  AM351_08580 [AVE67865.1]
GH102
  AM351_20760 [AVE70065.1]
GH103
  AM351_20205 [AVE69963.1]
GH105
  AM351_14860 [AVE69005.1]
GH154
  AM351_21885 [AVE70266.1]
  AM351_08570 [AVE67864.1]
GH186
  AM351_10620 (MdoG) [AVE70768.1]
  AM351_12850 (MdoD) [AVE68640.1]
GHnc
  AM351_04480 [AVE67112.1]
  AM351_00995 [AVE66492.1]
  AM351_15555 [AVE69124.1]
  AM351_00400 [AVE66380.1]
  AM351_10865 [AVE68273.1]
GT2
  AM351_00595 [AVE66419.1]
  AM351_14405 [AVE68920.1]
  AM351_00185 (BcsA) [AVE66340.1]
  AM351_19045 [AVE69754.1]
  AM351_06575 [AVE67502.1]
  AM351_16430 (WcaA) [AVE69283.1]
  AM351_16300 [AVE69257.1]
  AM351_14315 [AVE68902.1]
  AM351_10625 [AVE68228.1]
  AM351_00635 [AVE66426.1]
  AM351_16410 (WcaE) [AVE69279.1]
  AM351_24130 [AVE70668.1]
GT4
  AM351_16385 (WcaI) [AVE69274.1]
  AM351_00665 [AVE66432.1]
  AM351_16355 (WcaL) [AVE69268.1]
GT5
  AM351_23845 [AVE70615.1]
GT8
  AM351_00645 [AVE66428.1]
  AM351_00650 [AVE66429.1]
  AM351_00655 [AVE66430.1]
GT9
  AM351_00640 [AVE66427.1]
  AM351_00620 [AVE66424.1]
  AM351_00625 [AVE66425.1]
GT19
  AM351_05865 [AVE67373.1]
GT20
  AM351_14985 [AVE69028.1]
GT26
  AM351_01550 [AVE66593.1]
GT28
  AM351_05410 (MurG) [AVE67283.1]
GT30
  AM351_00670 [AVE66433.1]
GT35
  AM351_23840 [AVE70614.1]
  AM351_23745 [AVE70597.1]
GT41
  AM351_15155 [AVE69055.1]
GT51
  AM351_18845 [AVE69715.1]
  AM351_22710 [AVE70416.1]
  AM351_05705 (MrcB) [AVE67341.1]
  AM351_23640 [AVE70581.1]
GT52
  AM351_00960 [AVE66485.1]
GT56
  AM351_01540 [AVE66591.1]
GT73
  AM351_14300 (WaaZ) [AVE68900.1]
GT111
  AM351_16295 [AVE69256.1]
GT118
  AM351_16310 [AVE69259.1]
GT119
  AM351_05405 [AVE67282.1]
  AM351_08240 [AVE67813.1]
GT120
  AM351_01545 [AVE66592.1]
GT121
  AM351_00630 [AVE70689.1]
GTnc
  AM351_06570 [AVE67501.1]
  AM351_16325 (PseG) [AVE69262.1]
  AM351_16420 (WcaC) [AVE69281.1]
GTnc+GT25
  AM351_06560 [AVE67499.1]
CE8
  AM351_09195 [AVE67970.1]
CE9
  AM351_08400 [AVE67836.1]
CE11
  AM351_05440 (LpxC) [AVE67289.1]
CBM34+GH13
  AM351_07075 [AVE67596.1]
CBM48+GH13
  AM351_23860 [AVE70618.1]
  AM351_23855 [AVE70617.1]
CBM50
  AM351_14765 [AVE68986.1]
  AM351_21040 [AVE70114.1]
  AM351_20000 [AVE69930.1]
  AM351_20425 [AVE70004.1]